MapMan bin: Multi-process regulation > circadian clock system > morning element regulation
Species: Digitaria exilis
Database: MapMan bin assignment (PLAZA 5.0)
Identifier: 27.1.5
Parent bin: Multi-process regulation > circadian clock system
Child terms with annotated genes: Multi-process regulation > circadian clock system > morning element regulation > repression factor (CHE) (1)

Multi-process regulation > circadian clock system > morning element regulation > repression factor (CHE) (1):
- DexiUA01G0027680
